MapMan bin: Cellular respiration > tricarboxylic acid cycle > succinate dehydrogenase complex > assembly > flavinylation factor (SDHAF2)
Species: Oryza brachyantha
Database: MapMan bin assignment (PLAZA 5.0)
Identifier: 2.3.6.2.1
Parent bin: Cellular respiration > tricarboxylic acid cycle > succinate dehydrogenase complex > assembly

Genes assigned to this bin (1):
- LOC102700188 (succinate dehydrogenase assembly factor 2, mitochondrial)
